# Propanoate metabolism - Allocoleopsis franciscana
KEGG pathway mic00640
Organism: Allocoleopsis franciscana (Prokaryotes > Bacteria > Cyanobacteriota > Allocoleopsis)
Projected from a reference pathway through KEGG orthologs, so not all of it need apply to this organism.
Class: Metabolism > Carbohydrate metabolism

## Reactions
  3-Oxopropanoate => Acetyl-CoA. 3-Oxopropanoate + CoA + NAD+ <=> Acetyl-CoA + CO2 + NADH + H+ (R00705, EC 1.2.1.18, 1.2.1.27). Catalysed by malonate-semialdehyde dehydrogenase (acetylating) / methylmalonate-semialdehyde dehydrogenase: Mic7113_0242.
  3-Oxopropanoate => Acetyl-CoA. 3-Oxopropanoate + CoA + NADP+ <=> Acetyl-CoA + CO2 + NADPH + H+ (R00706, EC 1.2.1.18). Catalysed by malonate-semialdehyde dehydrogenase (acetylating) / methylmalonate-semialdehyde dehydrogenase: Mic7113_0242.
  (Z)-But-2-ene-1,2,3-tricarboxylate <=> (2S,3R)-3-Hydroxybutane-1,2,3-tricarboxylate. (2S,3R)-3-Hydroxybutane-1,2,3-tricarboxylate <=> (Z)-But-2-ene-1,2,3-tricarboxylate + H2O (R04425, EC 4.2.1.99). Catalysed by aconitate hydratase 2 / 2-methylisocitrate dehydratase: Mic7113_4730.
  Propanoyl-CoA <=> Propionyladenylate. Propionyladenylate + CoA <=> AMP + Propanoyl-CoA (R00926, EC 6.2.1.1). Catalysed by acetyl-CoA synthetase: Mic7113_1937.
  Propionyladenylate <=> Propanoate. ATP + Propanoate <=> Diphosphate + Propionyladenylate (R01354, EC 6.2.1.1). Catalysed by acetyl-CoA synthetase: Mic7113_1937.
  2-Oxobutanoate <=> Propanoyl-CoA. 2-Oxobutanoate + CoA <=> Propanoyl-CoA + Formate (R06987, EC 2.3.1.54). Catalysed by formate C-acetyltransferase: Mic7113_1334.
  Enzyme N6-(dihydrolipoyl)lysine => Enzyme N6-(lipoyl)lysine. Enzyme N6-(dihydrolipoyl)lysine + NAD+ <=> Enzyme N6-(lipoyl)lysine + NADH + H+ (R07618, EC 1.8.1.4). Catalysed by dihydrolipoyl dehydrogenase: Mic7113_5694.
  Propanoate <=> Propanoyl phosphate. ATP + Propanoate <=> ADP + Propanoyl phosphate (R01353, EC 2.7.2.1). Catalysed by acetate kinase: Mic7113_0149.
  3-Oxopropanoate <=> beta-Alanine. L-Alanine + 3-Oxopropanoate <=> Pyruvate + beta-Alanine (R00907, EC 2.6.1.18). Catalysed by beta-alanine--pyruvate transaminase: Mic7113_4971.
  Acetyl-CoA => Malonyl-CoA. ATP + Acetyl-CoA + HCO3- <=> ADP + Orthophosphate + Malonyl-CoA (R00742, EC 6.4.1.2). Catalysed by acetyl-CoA carboxylase, biotin carboxylase subunit: Mic7113_1917; acetyl-CoA carboxylase carboxyl transferase subunit alpha: Mic7113_4538; acetyl-CoA carboxylase carboxyl transferase subunit beta: Mic7113_3724; acetyl-CoA carboxylase biotin carboxyl carrier protein: Mic7113_2097.
  (S)-Methylmalonate semialdehyde => Propanoyl-CoA. (S)-Methylmalonate semialdehyde + CoA + NAD+ <=> Propanoyl-CoA + CO2 + NADH + H+ (R00935, EC 1.2.1.27). Catalysed by malonate-semialdehyde dehydrogenase (acetylating) / methylmalonate-semialdehyde dehydrogenase: Mic7113_0242.
  Succinate <=> Succinyl-CoA. ATP + Succinate + CoA <=> ADP + Orthophosphate + Succinyl-CoA (R00405, EC 6.2.1.5). Catalysed by succinyl-CoA synthetase alpha subunit: Mic7113_3963; succinyl-CoA synthetase beta subunit: Mic7113_3964.
  2-Hydroxybutanoic acid <=> 2-Oxobutanoate. 2-Hydroxybutanoic acid + NAD+ <=> 2-Oxobutanoate + NADH + H+ (R01000, EC 1.1.1.27). Catalysed by L-lactate dehydrogenase: Mic7113_1479.
